L-valine degradation in Pseudomonas caspiana

Class: Amino-acid degradation. Proteins placed by automatic annotation (unreviewed entries).

Member: 3-hydroxyisobutyrate dehydrogenase (EC 1.1.1.31). Genes: AUC60_10950 (A0A1Y3P2A0)
  3-hydroxy-2-methylpropanoate + NAD(+) = 2-methyl-3-oxopropanoate + NADH + H(+) [RHEA:17681]
